Pathway: Nicotinate and nicotinamide metabolism - Sulfurospirillum barnesii
KEGG pathway sba00760
Organism: Sulfurospirillum barnesii (Prokaryotes > Bacteria > Campylobacterota > Sulfurospirillum)
Genes are placed on KEGG's reference pathway by orthology. The organism may not use every step.
Class: Metabolism > Metabolism of cofactors and vitamins

[NAD biosynthesis, aspartate => quinolinate => NAD (module M00115, complete in this genome)]
1) L-Aspartate => Iminoaspartate. L-Aspartate + Oxygen <=> Iminoaspartate + Hydrogen peroxide (R00481, EC 1.4.3.16). Catalysed by L-aspartate oxidase: Sulba_0647.
2) Iminoaspartate => Quinolinate. Quinolinate + 2 H2O + Orthophosphate <=> Iminoaspartate + Glycerone phosphate (R04292, EC 2.5.1.72). Catalysed by quinolinate synthase: Sulba_0256.
3) Quinolinate => Nicotinate D-ribonucleotide. Nicotinate D-ribonucleotide + Diphosphate + CO2 <=> Quinolinate + 5-Phospho-alpha-D-ribose 1-diphosphate (R03348, EC 2.4.2.19). Catalysed by nicotinate-nucleotide pyrophosphorylase (carboxylating): Sulba_0257.
4) Nicotinate D-ribonucleotide <=> Deamino-NAD+. ATP + Nicotinate D-ribonucleotide <=> Diphosphate + Deamino-NAD+ (R03005, EC 2.7.7.18). Catalysed by nicotinate-nucleotide adenylyltransferase: Sulba_0465.
5) Deamino-NAD+ => NAD+. ATP + Deamino-NAD+ + Ammonia <=> AMP + Diphosphate + NAD+ (R00189, EC 6.3.1.5). Catalysed by NAD+ synthase: Sulba_1410.

[Further reactions]
- Nicotinate D-ribonucleotide => Nicotinate D-ribonucleoside. Nicotinate D-ribonucleotide + H2O <=> Nicotinate D-ribonucleoside + Orthophosphate (R03346, EC 3.1.3.5). Catalysed by 5'/3'-nucleotidase: Sulba_0217.
- Nicotinamide D-ribonucleotide <=> NAD+. ATP + Nicotinamide D-ribonucleotide <=> Diphosphate + NAD+ (R00137, EC 2.7.7.18). Catalysed by nicotinate-nucleotide adenylyltransferase: Sulba_0465.
- NAD+ => NADP+. ATP + NAD+ <=> ADP + NADP+ (R00104, EC 2.7.1.23). Catalysed by NAD+ kinase: Sulba_0710.
- NAD+ => Nicotinamide. NAD+ + Histone N6-acetyl-L-lysine + H2O <=> Nicotinamide + Histone-L-lysine + O-Acetyl-ADP-ribose + H+ (R10633, EC 2.3.1.286). Catalysed by NAD-dependent protein deacetylase/lipoamidase: Sulba_1537.
- NAD+ => Nicotinamide. NAD+ + Protein N6-acetyl-L-lysine + H2O <=> Nicotinamide + Protein lysine + O-Acetyl-ADP-ribose + H+ (R10634, EC 2.3.1.286). Catalysed by NAD-dependent protein deacetylase/lipoamidase: Sulba_1537.
- Nicotinamide D-ribonucleotide => Nicotinate D-ribonucleotide. Nicotinamide D-ribonucleotide + H2O <=> Nicotinate D-ribonucleotide + Ammonia (R02322, EC 3.5.1.42). Catalysed by nicotinamide-nucleotide amidase: Sulba_0537.
- Nicotinamide D-ribonucleotide => Nicotinamide-beta-riboside. Nicotinamide D-ribonucleotide + H2O <=> Nicotinamide-beta-riboside + Orthophosphate (R02323, EC 3.1.3.5). Catalysed by 5'/3'-nucleotidase: Sulba_0217.

[Modules complete in this genome]
- NAD biosynthesis, aspartate => quinolinate => NAD (M00115)
